Proline biosynthesis in Adhaeribacter radiodurans KUDC8001

Genome GCF_014075995.1 (Bacteroidota); 3 of 4 orthologous groups present.

- ProB, Glutamate 5-kinase (COG0263; EC 2.7.2.11): HUW48_RS23680 (WP_182413289.1, 362 aa)
  L-glutamate + ATP = L-glutamyl 5-phosphate + ADP
- ProA, Gamma-glutamyl phosphate reductase (COG0014; EC 1.2.1.41): HUW48_RS23685 (WP_220464073.1, 415 aa)
  L-glutamate 5-semialdehyde + phosphate + NADP(+) = L-glutamyl 5-phosphate + NADPH + H(+)
- ProC, Pyrroline-5-carboxylate reductase (COG0345; EC 1.5.1.2): HUW48_RS11450 (WP_182415796.1, 275 aa)
  (1) L-proline + NAD(+) = (S)-1-pyrroline-5-carboxylate + NADH + 2 H(+). (2) L-proline + NADP(+) = (S)-1-pyrroline-5-carboxylate + NADPH + 2 H(+)
Not found in this genome: OCDMu (COG2423)
